Organism: Pseudoluteimonas lycopersici. Proteins placed by automatic annotation (unreviewed entries).

Member: glucosamine-1-phosphate N-acetyltransferase (EC 2.3.1.157); UDP-N-acetylglucosamine diphosphorylase (EC 2.7.7.23). Genes: glmU (FNZ56_07865, A0A516V5J1)
  alpha-D-glucosamine 1-phosphate + acetyl-CoA = N-acetyl-alpha-D-glucosamine 1-phosphate + CoA + H(+) [RHEA:13725]
  N-acetyl-alpha-D-glucosamine 1-phosphate + UTP + H(+) = UDP-N-acetyl-alpha-D-glucosamine + diphosphate [RHEA:13509]
Member: UDP-3-O-(3-hydroxymyristoyl)glucosamine N-acyltransferase (EC 2.3.1.191). Genes: lpxD (FNZ56_05025, A0A516V443)
  a UDP-3-O-[(3R)-3-hydroxyacyl]-alpha-D-glucosamine + a (3R)-hydroxyacyl-[ACP] = a UDP-2-N,3-O-bis[(3R)-3-hydroxyacyl]-alpha-D-glucosamine + holo-[ACP] + H(+) [RHEA:53836]
Member: lipid-A-disaccharide synthase (EC 2.4.1.182). Genes: lpxB (FNZ56_05040, A0A516V469)
  a lipid X + a UDP-2-N,3-O-bis[(3R)-3-hydroxyacyl]-alpha-D-glucosamine = a lipid A disaccharide + UDP + H(+) [RHEA:67828]

Pathway: LPS lipid A biosynthesis (bacterial outer membrane biogenesis) in Pseudoluteimonas lycopersici.
